Chorismate biosynthesis in Loktanella salsilacus

Class: Metabolic intermediate biosynthesis. Proteins placed by automatic annotation (unreviewed entries).

Sub-pathway: chorismate from D-erythrose 4-phosphate and phosphoenolpyruvate
Step 2 of 7: 3-dehydroquinate synthase (EC 4.2.3.4). Genes: aroB (SAMN04488004_10284, A0A1I4CFT9)
  7-phospho-2-dehydro-3-deoxy-D-arabino-heptonate = 3-dehydroquinate + phosphate [RHEA:21968]
Step 3 of 7: 3-dehydroquinate dehydratase (EC 4.2.1.10). Genes: aroQ (SAMN04488004_10384, A0A1I4D0I0)
  3-dehydroquinate = 3-dehydroshikimate + H2O [RHEA:21096]
Step 4 of 7: shikimate dehydrogenase (NADP(+)) (EC 1.1.1.25). Genes: aroE (SAMN04488004_108111, A0A1I4F5Z8)
  shikimate + NADP(+) = 3-dehydroshikimate + NADPH + H(+) [RHEA:17737]
Step 5 of 7: shikimate kinase (EC 2.7.1.71). Genes: aroK (SAMN04488004_10283, A0A1I4CC98)
  shikimate + ATP = 3-phosphoshikimate + ADP + H(+) [RHEA:13121]
Step 6 of 7: 3-phosphoshikimate 1-carboxyvinyltransferase (EC 2.5.1.19). Genes: aroA (SAMN04488004_10733, A0A1I4EKL6)
  3-phosphoshikimate + phosphoenolpyruvate = 5-O-(1-carboxyvinyl)-3-phosphoshikimate + phosphate [RHEA:21256]
Step 7 of 7: chorismate synthase (EC 4.2.3.5). Genes: aroC (SAMN04488004_104184, A0A1I4DMR2)
  5-O-(1-carboxyvinyl)-3-phosphoshikimate = chorismate + phosphate [RHEA:21020]
